L-rhamnose degradation in Pelosinus propionicus DSM 13327

Class: Carbohydrate degradation. Proteins placed by automatic annotation (unreviewed entries).

Sub-pathway: glycerone phosphate from L-rhamnose
Step 1 of 3: L-rhamnose isomerase (EC 5.3.1.14). Genes: rhaA (SAMN04490355_10335, A0A1I4MEY1)
  L-rhamnopyranose = L-rhamnulose [RHEA:23160]
Step 3 of 3: rhamnulose-1-phosphate aldolase (EC 4.1.2.19). Genes: rhaD (SAMN04490355_10336, A0A1I4MEU0)
  L-rhamnulose 1-phosphate = (S)-lactaldehyde + dihydroxyacetone phosphate [RHEA:19689]
